Lipoprotein biosynthesis (N-acyl transfer) in Pedobacter chinensis

Class: Protein modification. Proteins placed by automatic annotation (unreviewed entries).

Member: apolipoprotein N-acyltransferase (EC 2.3.1.269). Genes: lnt (DU508_08910, A0A369PXC8)
  N-terminal S-1,2-diacyl-sn-glyceryl-L-cysteinyl-[lipoprotein] + a glycerophospholipid = N-acyl-S-1,2-diacyl-sn-glyceryl-L-cysteinyl-[lipoprotein] + a 2-acyl-sn-glycero-3-phospholipid + H(+) [RHEA:48228]
